Casp12
Organism: Mus musculus (translated from human by orthology)
Evidence: text mining, prediction, high-throughput screens or automatic expansion of pathway diagrams; not curated as such by hand
Identifier: O08736
Protein name: Caspase-12

Text-mined or predicted regulation:
Atf4 (Cyclic AMP-dependent transcription factor ATF-4) induces transcription of Casp12 [ExTRI; PMID 19957376]
Esr1 (Estrogen receptor) induces transcription of Casp12 [ExTRI; PMID 19447924]
Transcription factors without a cited paper, each regulates transcription of Casp12: Ctcf, Egr1, Ets1, Foxa1, Gata2, Mitf, Prdm14, Stat1 [PAZAR, DoRothEA confidence D]